# Amino sugar and nucleotide sugar metabolism - Xanthomonas vesicatoria
KEGG pathway xve00520
Organism: Xanthomonas vesicatoria (Prokaryotes > Bacteria > other Gammaproteobacteria > Xanthomonas)
Derived from the reference map by orthology, which does not show that the pathway is active here.
Class: Metabolism > Glycan biosynthesis and metabolism

## UDP-MurNAc biosynthesis, Fru-6P => UDP-MurNAc (module M00995, complete in this genome)
1) D-Fructose 6-phosphate => D-Glucosamine 6-phosphate. L-Glutamine + D-Fructose 6-phosphate <=> L-Glutamate + D-Glucosamine 6-phosphate (R00768, EC 2.6.1.16). Catalysed by glutamine---fructose-6-phosphate transaminase (isomerizing): BJD12_09075, BJD12_16395.
2) D-Glucosamine 6-phosphate <=> alpha-D-Glucosamine 1-phosphate. alpha-D-Glucosamine 1-phosphate <=> D-Glucosamine 6-phosphate (R02060, EC 5.4.2.10). Catalysed by phosphoglucosamine mutase: BJD12_04420.
3) alpha-D-Glucosamine 1-phosphate => N-Acetyl-alpha-D-glucosamine 1-phosphate. Acetyl-CoA + alpha-D-Glucosamine 1-phosphate <=> CoA + N-Acetyl-alpha-D-glucosamine 1-phosphate (R05332, EC 2.3.1.157). Catalysed by bifunctional UDP-N-acetylglucosamine pyrophosphorylase / glucosamine-1-phosphate N-acetyltransferase: BJD12_09120.
4) N-Acetyl-alpha-D-glucosamine 1-phosphate => UDP-N-acetyl-alpha-D-glucosamine. UTP + N-Acetyl-alpha-D-glucosamine 1-phosphate <=> Diphosphate + UDP-N-acetyl-alpha-D-glucosamine (R00416, EC 2.7.7.23). Catalysed by bifunctional UDP-N-acetylglucosamine pyrophosphorylase / glucosamine-1-phosphate N-acetyltransferase: BJD12_09120.
5) UDP-N-acetyl-alpha-D-glucosamine => UDP-N-acetyl-3-(1-carboxyvinyl)-D-glucosamine. Phosphoenolpyruvate + UDP-N-acetyl-alpha-D-glucosamine <=> UDP-N-acetyl-3-(1-carboxyvinyl)-D-glucosamine + Orthophosphate (R00660, EC 2.5.1.7). Catalysed by UDP-N-acetylglucosamine 1-carboxyvinyltransferase: BJD12_05720.
6) UDP-N-acetyl-3-(1-carboxyvinyl)-D-glucosamine => UDP-N-acetylmuramate. UDP-N-acetylmuramate + NAD+ <=> UDP-N-acetyl-3-(1-carboxyvinyl)-D-glucosamine + NADH + H+ (R03191, EC 1.3.1.98). Catalysed by UDP-N-acetylmuramate dehydrogenase: BJD12_00095. Alternatively: UDP-N-acetylmuramate + NADP+ <=> UDP-N-acetyl-3-(1-carboxyvinyl)-D-glucosamine + NADPH + H+ (R03192, EC 1.3.1.98). Catalysed by UDP-N-acetylmuramate dehydrogenase: BJD12_00095.

## UDP-MurNAc biosynthesis, anhMurNAc => UDP-MurNAc (module M00996, complete in this genome)
1) 1,6-Anhydro-N-acetyl-beta-muramate => N-Acetylmuramic acid 6-phosphate. ATP + 1,6-Anhydro-N-acetyl-beta-muramate + H2O <=> ADP + N-Acetylmuramic acid 6-phosphate (R12755, EC 2.7.1.170). Catalysed by anhydro-N-acetylmuramic acid kinase: BJD12_10340.
2) N-Acetylmuramic acid 6-phosphate => N-Acetylmuramate. N-Acetylmuramic acid 6-phosphate + H2O <=> N-Acetylmuramate + Orthophosphate (R11785, EC 3.1.3.105). Catalysed by N-acetyl-D-muramate 6-phosphate phosphatase: BJD12_02915.
3) N-Acetylmuramate => N-Acetylmuramic acid alpha-1-phosphate. N-Acetylmuramate + ATP <=> N-Acetylmuramic acid alpha-1-phosphate + ADP (R11024, EC 2.7.1.221). Catalysed by N-acetylmuramate 1-kinase: BJD12_05650.
4) N-Acetylmuramic acid alpha-1-phosphate => UDP-N-acetylmuramate. N-Acetylmuramic acid alpha-1-phosphate + UTP <=> UDP-N-acetylmuramate + Diphosphate (R11025, EC 2.7.7.99). Catalysed by N-acetyl-alpha-D-muramate 1-phosphate uridylyltransferase: BJD12_05655, BJD12_22680.

## UDP-Glc biosynthesis, Glc => UDP-Glc (module M00549, complete in this genome)
1) alpha-D-Glucose => alpha-D-Glucose 6-phosphate. ATP + alpha-D-Glucose <=> ADP + alpha-D-Glucose 6-phosphate (R01786, EC 2.7.1.2). Catalysed by glucokinase: BJD12_02235, BJD12_06195, BJD12_06430.
2) alpha-D-Glucose 6-phosphate <=> D-Glucose 1-phosphate. D-Glucose 1-phosphate <=> alpha-D-Glucose 6-phosphate (R00959, EC 5.4.2.2). Catalysed by phosphomannomutase / phosphoglucomutase: BJD12_08795, BJD12_10415.
3) D-Glucose 1-phosphate <=> UDP-glucose. UTP + D-Glucose 1-phosphate <=> Diphosphate + UDP-glucose (R00289, EC 2.7.7.9). Catalysed by UTP--glucose-1-phosphate uridylyltransferase: BJD12_02490.

## GDP-Man biosynthesis, Fru-6P => GDP-Man (module M01000, complete in this genome)
1) D-Fructose 6-phosphate <=> D-Mannose 6-phosphate. D-Mannose 6-phosphate <=> D-Fructose 6-phosphate (R00772, EC 5.3.1.8). Catalysed by mannose-1-phosphate guanylyltransferase / mannose-6-phosphate isomerase: BJD12_08800.
2) D-Mannose 6-phosphate <=> D-Mannose 1-phosphate (R01818, EC 5.4.2.8). Catalysed by phosphomannomutase / phosphoglucomutase: BJD12_08795, BJD12_10415.
3) D-Mannose 1-phosphate <=> GDP-mannose. GTP + D-Mannose 1-phosphate <=> Diphosphate + GDP-mannose (R00885, EC 2.7.7.13). Catalysed by mannose-1-phosphate guanylyltransferase / mannose-6-phosphate isomerase: BJD12_08800.

## UDP-GlcA/GalA biosynthesis, UDP-Glc => UDP-GlcA => UDP-GalA (module M00999, complete in this genome)
1) UDP-glucose => UDP-glucuronate. UDP-glucose + H2O + 2 NAD+ <=> UDP-glucuronate + 2 NADH + 2 H+ (R00286, EC 1.1.1.22). Catalysed by UDPglucose 6-dehydrogenase: BJD12_08805.
2) UDP-glucuronate <=> UDP-D-galacturonate (R01385, EC 5.1.3.6). Catalysed by UDP-glucuronate 4-epimerase: BJD12_10395.

## Further reactions
- N-Acetyl-D-glucosamine 6-phosphate => D-Glucosamine 6-phosphate. N-Acetyl-D-glucosamine 6-phosphate + H2O <=> D-Glucosamine 6-phosphate + Acetate (R02059, EC 3.5.1.25). Catalysed by N-acetylglucosamine-6-phosphate deacetylase: BJD12_16400.
- N-Acetyl-D-glucosamine => N-Acetyl-alpha-D-glucosamine 1-phosphate. N-Acetyl-D-glucosamine + ATP <=> N-Acetyl-alpha-D-glucosamine 1-phosphate + ADP (R08968, EC 2.7.1.162, 2.7.1.-). Catalysed by N-acetylmuramate 1-kinase: BJD12_05650.
- Chitobiose => N-Acetyl-D-glucosamine. Chitobiose + H2O <=> 2 N-Acetyl-D-glucosamine (R00022, EC 3.2.1.52). Catalysed by beta-N-acetylhexosaminidase: BJD12_20050.
- alpha-D-Glucose 6-phosphate <=> beta-D-Fructose 6-phosphate (R02740, EC 5.3.1.9). Catalysed by glucose-6-phosphate isomerase: BJD12_00015.
- alpha-D-Glucose 6-phosphate <=> D-Fructose 6-phosphate (R13199, EC 5.3.1.9). Catalysed by glucose-6-phosphate isomerase: BJD12_00015.
- D-Glucose 1-phosphate => dTDP-glucose. dTTP + D-Glucose 1-phosphate <=> Diphosphate + dTDP-glucose (R02328, EC 2.7.7.24). Catalysed by glucose-1-phosphate thymidylyltransferase: BJD12_08820.
- 1,4-beta-D-Xylan => D-Xylose. D-Xylose + 1,4-beta-D-Xylan <=> 1,4-beta-D-Xylan + H2O (R01433, EC 3.2.1.37). Catalysed by xylan 1,4-beta-xylosidase: BJD12_11005, BJD12_11620, BJD12_11855, BJD12_19680.
- Arabinan => L-Arabinose. Arabinan + H2O <=> Arabinan + L-Arabinose (R01762, EC 3.2.1.55). Catalysed by alpha-L-arabinofuranosidase: BJD12_19745.
- D-Mannose => D-Mannose 6-phosphate. Protein N(pi)-phospho-L-histidine + D-Mannose <=> Protein histidine + D-Mannose 6-phosphate (R02630, EC 2.7.1.191). Catalysed by mannose PTS system EIIA component: BJD12_05780.
- D-Fructose => D-Fructose 6-phosphate. ATP + D-Fructose <=> ADP + D-Fructose 6-phosphate (R00760, EC 2.7.1.4). Catalysed by fructokinase: BJD12_21125.

## Modules complete in this genome
- UDP-Glc biosynthesis, Glc => UDP-Glc (M00549)
- UDP-GlcNAc biosynthesis, prokaryotes, Fru-6P => UDP-GlcNAc (M00909)
- UDP-MurNAc biosynthesis, Fru-6P => UDP-MurNAc (M00995)
- UDP-GlcA/GalA biosynthesis, UDP-Glc => UDP-GlcA => UDP-GalA (M00999)
- UDP-MurNAc biosynthesis, anhMurNAc => UDP-MurNAc (M00996)
- GDP-Man biosynthesis, Fru-6P => GDP-Man (M01000)
